MapMan bin: RNA processing > RNA surveillance > exosome complex > associated co-factor activities > regulatory cofactor (RST1)
Species: Ananas comosus
Database: MapMan bin assignment (PLAZA 5.0)
Identifier: 16.4.1.2.7
Parent bin: RNA processing > RNA surveillance > exosome complex > associated co-factor activities

Genes assigned to this bin (1):
- Aco020329
